S-adenosyl-L-methionine biosynthesis in Epilithonimonas lactis

Class: Amino-acid biosynthesis. Proteins placed by automatic annotation (unreviewed entries).

Sub-pathway: S-adenosyl-L-methionine from L-methionine
Step 1 of 1: methionine adenosyltransferase (EC 2.5.1.6). Genes: metK (IO89_02300, A0A085BLU2)
  L-methionine + ATP + H2O = S-adenosyl-L-methionine + phosphate + diphosphate [RHEA:21080]
